Sulfur metabolism - Ornithinimicrobium cryptoxanthini
KEGG pathway ocp00920
Organism: Ornithinimicrobium cryptoxanthini (Prokaryotes > Bacteria > Actinomycetota > Ornithinimicrobium)
Genes are placed on KEGG's reference pathway by orthology. The organism may not use every step.
Class: Metabolism > Energy metabolism

Cysteine biosynthesis, serine => cysteine (module M00021, complete in this genome)
Step 1: L-Serine => O-Acetyl-L-serine. L-Serine + Acetyl-CoA <=> O-Acetyl-L-serine + CoA (R00586, EC 2.3.1.30). Catalysed by serine O-acetyltransferase: cysE (NF557_01155).
Step 2: O-Acetyl-L-serine + Hydrogen sulfide => L-Cysteine. O-Acetyl-L-serine + Hydrogen sulfide <=> L-Cysteine + Acetate (R00897, EC 2.5.1.47). Catalysed by cysteine synthase: cysK (NF557_01160).

Further reactions
O-Succinyl-L-homoserine + Hydrogen sulfide => Succinate + L-Homocysteine. O-Succinyl-L-homoserine + Hydrogen sulfide <=> L-Homocysteine + Succinate (R01288, EC 2.5.1.48). Catalysed by cystathionine gamma-synthase: NF557_10325, NF557_16600.
Hydrogen sulfide => Polysulfide. n Hydrogen sulfide + n Quinone <=> Polysulfide + n Hydroquinone (R10152, EC 1.8.5.4). Catalysed by sulfide:quinone oxidoreductase: NF557_13685.
Thiosulfate => Sulfite. Thiosulfate + Cyanide ion <=> Sulfite + Thiocyanate (R01931, EC 2.8.1.1). Catalysed by thiosulfate/3-mercaptopyruvate sulfurtransferase: NF557_08430, NF557_10475.
L-Homoserine => O-Succinyl-L-homoserine. Succinyl-CoA + L-Homoserine <=> CoA + O-Succinyl-L-homoserine (R01777, EC 2.3.1.46). Catalysed by homoserine O-acetyltransferase/O-succinyltransferase: NF557_15325.
Alkanesulfonate => Sulfite. Alkanesulfonate + Reduced FMN + Oxygen <=> Aldehyde + FMN + Sulfite + H2O (R07210, EC 1.14.14.5). Catalysed by FMN reductase: NF557_10530.
Dimethyl sulfone => Methanesulfonic acid. Dimethyl sulfone + 2 Reduced FMN + 2 Oxygen <=> Methanesulfonic acid + Formaldehyde + 2 FMN + 2 H2O (R10203, EC 1.14.14.35). Catalysed by dimethylsulfone monooxygenase: sfnG (NF557_05785).
Methanesulfonic acid => Sulfite. Methanesulfonic acid + Reduced FMN + Oxygen <=> FMN + Sulfite + H2O + Formaldehyde (R10206, EC 1.14.14.34, 1.14.14.5). Catalysed by FMN reductase: NF557_10530.

Other genes on the map
NF557_15065: ABC transporter substrate-binding protein [K15551]
NF557_15060: ABC transporter permease [K15552]
NF557_15070: ABC transporter ATP-binding protein [K10831; EC 7.6.2.7]
NF557_07975: ABC transporter permease [K15554]

Modules complete in this genome
Cysteine biosynthesis, serine => cysteine (M00021)
